Methylglyoxal degradation in Marinobacter panjinensis

Class: Secondary metabolite metabolism. Proteins placed by automatic annotation (unreviewed entries).

Sub-pathway: (R)-lactate from methylglyoxal
Step 2 of 2: hydroxyacylglutathione hydrolase (EC 3.1.2.6). Genes: gloB (FDP08_02905, A0A4U6R1B5)
  an S-(2-hydroxyacyl)glutathione + H2O = a 2-hydroxy carboxylate + glutathione + H(+) [RHEA:21864]

Not placed at a step:
Other members. Genes: gloA (FDP08_08235, A0A4U6R3H4)
